# RNA processing > pre-mRNA splicing > U2-type-intron-specific major spliceosome > U2 small nuclear ribonucleoprotein particle (snRNP) > pre-mRNA splicing factor (SPF31)

Organism: Dioscorea dumetorum
Source: MapMan bin assignment (PLAZA 5.0)

Genes assigned to this bin (1):
- DDU272G0401

Identifier: 16.2.1.2.7
Parent bin: RNA processing > pre-mRNA splicing > U2-type-intron-specific major spliceosome > U2 small nuclear ribonucleoprotein particle (snRNP)
